Bacillus amyloliquefaciens TA208

Carbohydrate-active enzymes of this genome, by CAZy family (locus or protein name [GenBank protein]).
Taxonomy ID: 999891
Lineage: cellular organisms; Bacteria; Bacillati; Bacillota; Bacilli; Caryophanales; Bacillaceae; Bacillus; Bacillus subtilis group; Bacillus amyloliquefaciens group; Bacillus amyloliquefaciens
Glycoside Hydrolases (GH) in 43 proteins; GlycosylTransferases (GT) in 40 proteins; Polysaccharide Lyases (PL) in 3 proteins; Carbohydrate Esterases (CE) in 8 proteins; Auxiliary Activitys (AA) in 1 proteins; Carbohydrate-Binding Modules (CBM) in 13 proteins

GH1 (5): BAMTA208_19580 (YdhP) [AEB26064.1]; BAMTA208_07345 (BglA) [AEB23642.1]; BAMTA208_01535 (BglC) [AEB22496.1]; BAMTA208_11095 (LacG) [AEB24384.1]; BAMTA208_19820 (BglH) [AEB26112.1]
GH3 (1): BAMTA208_00860 (YbbD) [AEB22364.1]
GH4 (3): BAMTA208_19505 (LicH) [AEB26049.1]; BAMTA208_14810 (MelA) [AEB25123.1]; BAMTA208_03775 (MalA) [AEB22938.1]
GH11 (2): BAMTA208_08365 (XynA) [AEB23846.1]; BAMTA208_08330 (Xyna2) [AEB23839.1]
GH13 (4): BAMTA208_01295 (YcdG) [AEB22448.1]; BAMTA208_03540 (TreA) [AEB22891.1]; BAMTA208_09330 (AmyA) [AEB24033.1]; BAMTA208_15535 (YugT) [AEB25264.1]
GH16 (1): BAMTA208_19740 (BglS) [AEB26096.1]
GH23 (2): BAMTA208_07605 (YocA) [AEB23694.1]; BAMTA208_11815 (YjbJ) [AEB24528.1]
GH26 (2): BAMTA208_19595 (YdhT) [AEB26067.1]; BAMTA208_02345 [AEB22656.1]
GH30 (2): BAMTA208_07965 (XynC) [AEB23766.1]; BAMTA208_07350 [AEB23643.1]
GH32 (3): BAMTA208_19245 (SacA) [AEB25997.1]; BAMTA208_17540 [AEB25660.1]; BAMTA208_20470 (LevB) [AEB26240.1]
GH43 (2): BAMTA208_14155 (AbnA) [AEB24992.1]; BAMTA208_19870 (Abn2) [AEB26120.1]
GH43+CBM6 (1): BAMTA208_07955 (XynD) [AEB23764.1]
GH43+CBM91 (1): BAMTA208_08350 (XynB) [AEB23843.1]
GH46 (1): BAMTA208_16520 (CsN) [AEB25456.1]
GH51 (2): BAMTA208_14000 (Abf2) [AEB24961.1]; BAMTA208_14110 (AbfA) [AEB24983.1]
GH53 (1): BAMTA208_11115 (GanA) [AEB24388.1]
GH68 (1): BAMTA208_20465 (SacB) [AEB26239.1]
GH73 (3): BAMTA208_18100 (LytD) [AEB25772.1]; BAMTA208_16075 (Lytg1) [AEB25367.1]; BAMTA208_15160 (LytG) [AEB25191.1]
GH171 (1): BAMTA208_00855 (YbbC) [AEB22363.1]
GHnc (3): BAMTA208_15315 (Yqbo3) [AEB25220.1]; BAMTA208_10800 (Xkdo2) [AEB24325.1]; BAMTA208_11355 (YqbO) [AEB24436.1]
GT1 (3): BAMTA208_07445 (YojK) [AEB23662.1]; BAMTA208_11035 (YjiC) [AEB24372.1]; BAMTA208_02650 (YdhE) [AEB22717.1]
GT2 (13): BAMTA208_17410 (EpsJ) [AEB25634.1]; BAMTA208_17435 (EpsE) [AEB25639.1]; BAMTA208_03955 (CsbB) [AEB22972.1]; BAMTA208_10690 (YkcC) [AEB24303.1]; BAMTA208_18000 (TuaG) [AEB25752.1]; BAMTA208_19225 (YwdF) [AEB25993.1]; BAMTA208_18125 [AEB25777.1]; BAMTA208_17420 (EpsH) [AEB25636.1]; BAMTA208_03345 [AEB22852.1]; BAMTA208_10550 [AEB24277.1]; BAMTA208_03310 (YfnE) [AEB22845.1]; BAMTA208_19195 (SpsA) [AEB25987.1]; BAMTA208_07210 (CgeD) [AEB23615.1]
GT4 (8): BAMTA208_20410 [AEB26228.1]; BAMTA208_05740 (YpjH) [AEB23329.1]; BAMTA208_17430 (EpsF) [AEB25638.1]; BAMTA208_20395 [AEB26225.1]; BAMTA208_18020 (TuaC) [AEB25756.1]; BAMTA208_17440 (EpsD) [AEB25640.1]; BAMTA208_17995 (TuaH) [AEB25751.1]; BAMTA208_18080 (TagE) [AEB25768.1]
GT8 (1): BAMTA208_19455 (GspA) [AEB26039.1]
GT26 (1): BAMTA208_18090 (TagA) [AEB25770.1]
GT28 (2): BAMTA208_07035 (UgtP) [AEB23582.1]; BAMTA208_09540 (MurG) [AEB24075.1]
GT51 (4): BAMTA208_05810 (PonA) [AEB23343.1]; BAMTA208_18945 (PbpG) [AEB25939.1]; BAMTA208_04750 (PbpF) [AEB23131.1]; BAMTA208_15650 (PbpD) [AEB25287.1]
GT119 (4): BAMTA208_19300 (RodA) [AEB26008.1]; BAMTA208_09545 (SpovE) [AEB24076.1]; BAMTA208_18495 [AEB25849.1]; BAMTA208_09730 (FtsW) [AEB24113.1]
GT122 (1): BAMTA208_17425 (EpsG) [AEB25637.1]
GTnc (3): BAMTA208_03315 (YfnD) [AEB22846.1]; BAMTA208_03305 (YfnF) [AEB22844.1]; BAMTA208_19165 [AEB25981.1]
PL1 (2): BAMTA208_19805 (PelB) [AEB26109.1]; BAMTA208_03390 (PeL) [AEB22861.1]
PL9 (1): BAMTA208_17845 (YwoF) [AEB25721.1]
CE4 (5): BAMTA208_00790 (PdaB) [AEB22350.1]; BAMTA208_03650 (PdaA) [AEB22913.1]; BAMTA208_08790 (YlxY) [AEB23927.1]; BAMTA208_04510 (YheN) [AEB23083.1]; BAMTA208_13195 [AEB24800.1]
CE7 (1): BAMTA208_01460 (CaH) [AEB22481.1]
CE9 (1): BAMTA208_17740 (NagA) [AEB25700.1]
CE14 (1): BAMTA208_05735 (YpjG) [AEB23328.1]
AA10 (1): BAMTA208_08220 [AEB23817.1]
CBM50 (5): BAMTA208_02035 (Xlyb1) [AEB22594.1]; BAMTA208_10935 (Xlyb7) [AEB24352.1]; BAMTA208_10730 (Xlya1) [AEB24311.1]; BAMTA208_13655 (SafA) [AEB24892.1]; BAMTA208_16040 (Xlyb5) [AEB25360.1]
CBM50+CBM50 (2): BAMTA208_07575 (YocH) [AEB23688.1]; BAMTA208_04405 (LytE) [AEB23062.1]
CBM50+CBM50+CBM50+CBM50 (1): BAMTA208_07455 (CwlS) [AEB23664.1]
CBM50+CBM50+CBM50+CBM50+CBM50 (1): BAMTA208_04375 (LytF) [AEB23056.1]
CBM50+CBM50+GH18 (2): BAMTA208_10490 (YdhD) [AEB24265.1]; BAMTA208_00080 (YaaH) [AEB22208.1]